EMBL GEMs Sulfitobacter marinus DSM 23422: Fatty Acid Metabolism
Organism: Sulfitobacter marinus DSM 23422
4 reactions and 1 gene.
The model file names no subsystems; reactions are grouped by the subsystem or pathway that their identifiers have in BiGG, VMH, KEGG or MetaCyc, so a group may be only a fragment of its pathway.

1. Fatty acid oxidation (octadecanoate)
   ATP + 9 CoA + 8 FAD + 8 H2O + 8 NAD+ + Octadecanoate (n-C18:0) -> 9 Acetyl-CoA + AMP + 8 FADH2 + 8 H+ + 8 NADH + Diphosphate  (cytosol)

2. Fatty acid synthase  n C140, EC 2.3.1.85
   Dodecanoate (n-C12:0) + 3 H+ + Malonyl-CoA + 2 NADPH -> CO2 + CoA + H2O + 2 NADP+ + Tetradecanoate (n-C14:0)  (cytosol)

3. FAS200
   3 H+ + Malonyl-CoA + 2 NADPH + Octadecanoate (n-C18:0) -> CO2 + CoA + H2O + 2 NADP+ + Arachidic acid  (cytosol)

4. Malonyl-CoA Decarboxylase cytoplasmic, EC 4.1.1.9
   H+ + Malonyl-CoA -> Acetyl-CoA + CO2  (cytosol)
   Genes: WP_093916821.1